A KEGG organism pathway
Organism: Anaerococcus vaginalis (Prokaryotes > Bacteria > other Bacillota > Anaerococcus)
Genes are placed on KEGG's reference pathway by orthology. The organism may not use every step.

[Reaction sequence 1]
(1) L-Serine => O-Acetyl-L-serine. L-Serine + Acetyl-CoA <=> O-Acetyl-L-serine + CoA (R00586, EC 2.3.1.30). Catalysed by serine O-acetyltransferase: I6H45_04905, I6H45_08155.
(2) O-Acetyl-L-serine + Hydrogen sulfide => L-Cysteine. O-Acetyl-L-serine + Hydrogen sulfide <=> L-Cysteine + Acetate (R00897, EC 2.5.1.47). Catalysed by cysteine synthase: cysK (I6H45_04910).

[Further reactions]
3'-Phosphoadenylyl sulfate => Adenylyl sulfate. 3'-Phosphoadenylyl sulfate + H2O <=> Adenylyl sulfate + Orthophosphate (R00508, EC 3.1.3.7). Catalysed by bifunctional oligoribonuclease and PAP phosphatase NrnA: I6H45_02670.

[Other genes on the map]
I6H45_08650: NrtA/SsuA/CpmA family ABC transporter substrate-binding protein [K15553]
I6H45_08640: ABC transporter permease [K15554]
I6H45_08645: ABC transporter ATP-binding protein [K15555; EC 7.6.2.14]

The pathway described above: Sulfur metabolism - Anaerococcus vaginalis
KEGG pathway avg00920
Class: Metabolism > Energy metabolism

[Modules complete in this genome]
Cysteine biosynthesis, serine => cysteine (M00021)
